DNA replication - Acinetobacter chinensis
KEGG pathway achi03030
Organism: Acinetobacter chinensis (Prokaryotes > Bacteria > other Gammaproteobacteria > Acinetobacter)
Projected from a reference pathway through KEGG orthologs, so not all of it need apply to this organism.
Class: Genetic Information Processing > Replication and repair

Genes
CDG60_06045: DNA polymerase III subunit epsilon [K14159; EC 3.1.26.4, 2.7.7.7]
CDG60_11250: DNA polymerase III subunit alpha [K02337; EC 2.7.7.7]
CDG60_10835: DNA polymerase III subunit gamma/tau [K02343; EC 2.7.7.7]
CDG60_10360: DNA polymerase III subunit delta' [K02341; EC 2.7.7.7]
holA (CDG60_15240): DNA polymerase III subunit delta [K02340; EC 2.7.7.7]
CDG60_01980: DNA polymerase III subunit chi [K02339; EC 2.7.7.7]
CDG60_00750: DNA polymerase III subunit beta [K02338; EC 2.7.7.7]
CDG60_11110: replicative DNA helicase [K02314; EC 5.6.2.3]
CDG60_05460: DNA primase [K02316; EC 2.7.7.101]
ssb (CDG60_17115): single-stranded DNA-binding protein [K03111]
CDG60_11060: ribonuclease HII [K03470; EC 3.1.26.4]
CDG60_14920: DNA polymerase I [K02335; EC 2.7.7.7]
ligA (CDG60_04875): NAD-dependent DNA ligase LigA [K01972; EC 6.5.1.2]
